12 > 4 > 4 > 1
Solanum tuberosum, MapMan bin assignment (Mercator4 v7, UniTato)

Identifier: 12.4.4.1
Parent bin: Cell division > cytokinesis > phragmoplast disassembly
Child terms with annotated genes: 12 > 4 > 4 > 1 > 1 (2); 12 > 4 > 4 > 1 > 2 (2); 12 > 4 > 4 > 1 > 3 (2); 12 > 4 > 4 > 1 > 4 (7)

12 > 4 > 4 > 1 > 1 (2):
Soltu.DM.07G013390, Soltu.DM.03G033640

12 > 4 > 4 > 1 > 2 (2):
- Soltu.DM.01G024480
- Soltu.DM.01G038590

12 > 4 > 4 > 1 > 3 (2):
Soltu.DM.12G025970, Soltu.DM.03G033980

12 > 4 > 4 > 1 > 4 (7):
Soltu.DM.05G019600, Soltu.DM.08G006040, Soltu.DM.11G025980, Soltu.DM.12G019640, Soltu.DM.06G005160, Soltu.DM.01G034030, Soltu.DM.08G028240
